Pyridoxal 5'-phosphate salvage in Caenorhabditis remanei

Class: Cofactor metabolism. Proteins placed by automatic annotation (unreviewed entries).

Other members. Genes: CRE_20279 (E3MCI3), FL82_10095 (A0A260ZBD7)
